Organism: Allomuricauda ruestringensis DSM 13258, genome GCF_000224085.1 (Bacteroidota); 8 of 12 orthologous groups of one pathway present.

- ribA, GTP cyclohydrolase II (COG0807; EC 3.5.4.25): MURRU_RS16240 (WP_014034579.1, 379 aa)
- ArfB, 2-amino-5-formylamino-6-ribosylaminopyrimidin-4-one 5'-monophosphate deformylase (COG1402; EC 3.5.1.102): MURRU_RS10130 (WP_014033372.1, 254 aa)
- RibD1, Diaminohydroxyphosphoribosylaminopyrimidine deaminase (COG0117; EC 3.5.4.26): MURRU_RS17190 (WP_041802179.1, 350 aa)
- RibD2, 5-amino-6-(5-phosphoribosylamino)uracil reductase (COG1985; EC 1.1.1.193): MURRU_RS17190 (WP_041802179.1, 350 aa)
- RibB, 3,4-dihydroxy-2-butanone 4-phosphate synthase (COG0108; EC 4.1.99.12): MURRU_RS16240 (WP_014034579.1, 379 aa)
- RibE, 6,7-dimethyl-8-ribityllumazine synthase (COG0054; EC 2.5.1.78): MURRU_RS01305 (WP_014031602.1, 160 aa)
- RibC, Riboflavin synthase (COG0307; EC 2.5.1.9): MURRU_RS06200 (WP_041801363.1, 196 aa)
- RibF1, FAD synthase (COG0196; EC 2.7.7.2): MURRU_RS08190 (WP_014032990.1, 309 aa)
Not found in this genome: gch3 (COG2429), RibCA (COG1731), RifK (COG1339), RibL (COG0615)

Pathway or system: Riboflavin/FAD biosynthesis.
